Organism: Oryza brachyantha
Source: MapMan bin assignment (PLAZA 5.0)

Subgroup 1 (2):
LOC102706075, LOC102707616

Subgroup 2 (3):
LOC102714515 LOC102721374 LOC102723063

Nucleotide exchange factor (2):
- OB09G12410
- OB08G19810

MapMan bin: Protein homeostasis > protein quality control > mitochondrial Hsp70 chaperone system
Identifier: 19.1.3
Parent bin: Protein homeostasis > protein quality control
Child terms with annotated genes: Protein homeostasis > protein quality control > mitochondrial Hsp70 chaperone system > chaperone (mtHsc70) (2); Protein homeostasis > protein quality control > mitochondrial Hsp70 chaperone system > co-chaperone (Hsp40) (3); Protein homeostasis > protein quality control > mitochondrial Hsp70 chaperone system > nucleotide exchange factor (MGE) (2)
